DNA damage response > mismatch repair (MMR) > MLH1-PMS1 heterodimer > component PMS1
Daucus carota, MapMan bin assignment (PLAZA 5.0)

Identifier: 14.7.2.2
Parent bin: DNA damage response > mismatch repair (MMR) > MLH1-PMS1 heterodimer

Genes assigned to this bin (1):
- DCAR_012390
